MapMan bin: Lipid metabolism > sphingolipid biosynthesis > serine C-palmitoyltransferase regulator (ORM)
Species: Ananas comosus
Database: MapMan bin assignment (PLAZA 5.0)
Identifier: 5.4.2
Parent bin: Lipid metabolism > sphingolipid biosynthesis

Genes assigned to this bin (3):
- Aco015587
- Aco023407
- LOC109714024 (ORM1-like protein 3)
